Organism: Shewanella fodinae. Proteins placed by automatic annotation (unreviewed entries).

Member: glycerol-3-phosphate dehydrogenase [NAD(P)(+)] (EC 1.1.1.94); glycerol-3-phosphate dehydrogenase (NAD(+)) (EC 1.1.1.8). Genes: gpsA (EDC91_11292, A0A4R2F9I2)
  sn-glycerol 3-phosphate + NAD(+) = dihydroxyacetone phosphate + NADH + H(+) [RHEA:11092]
  sn-glycerol 3-phosphate + NADP(+) = dihydroxyacetone phosphate + NADPH + H(+) [RHEA:11096]

Pathway: glycerophospholipid metabolism (membrane lipid metabolism) in Shewanella fodinae.
